MapMan bin: Phytohormone action > abscisic acid > biosynthesis > neoxanthin synthase (ABA4)
Species: Phyllostachys edulis
Database: MapMan bin assignment (PLAZA 5.0)
Identifier: 11.1.1.2
Parent bin: Phytohormone action > abscisic acid > biosynthesis

Genes assigned to this bin (2):
- PH02Gene04167
- PH02Gene20218
